5-phospho-alpha-D-ribose 1-diphosphate biosynthesis in Winkia neuii

Class: Metabolic intermediate biosynthesis. Proteins placed by automatic annotation (unreviewed entries).

Sub-pathway: 5-phospho-alpha-D-ribose 1-diphosphate from D-ribose 5-phosphate (route I)
Step 1 of 1: ribose-phosphate diphosphokinase (EC 2.7.6.1). Genes: prs (CYJ19_07635, A0A2I1ILR8)
  D-ribose 5-phosphate + ATP = 5-phospho-alpha-D-ribose 1-diphosphate + AMP + H(+) [RHEA:15609]
